Peptidoglycan biosynthesis - Pseudomonas inefficax
KEGG pathway pix00550
Organism: Pseudomonas inefficax (Prokaryotes > Bacteria > other Gammaproteobacteria > Pseudomonas)
Derived from the reference map by orthology, which does not show that the pathway is active here.
Only part of this genome's gene assignments is listed here.
Class: Metabolism > Glycan biosynthesis and metabolism

[Reactions]
UDP-N-acetyl-alpha-D-glucosamine => UDP-N-acetyl-3-(1-carboxyvinyl)-D-glucosamine. Phosphoenolpyruvate + UDP-N-acetyl-alpha-D-glucosamine <=> UDP-N-acetyl-3-(1-carboxyvinyl)-D-glucosamine + Orthophosphate (R00660, EC 2.5.1.7). Catalysed by UDP-N-acetylglucosamine 1-carboxyvinyltransferase: murA (RIN61_16610).
UDP-N-acetyl-3-(1-carboxyvinyl)-D-glucosamine => UDP-N-acetylmuramate. UDP-N-acetylmuramate + NAD+ <=> UDP-N-acetyl-3-(1-carboxyvinyl)-D-glucosamine + NADH + H+ (R03191, EC 1.3.1.98). Catalysed by UDP-N-acetylmuramate dehydrogenase: murB (RIN61_19050).
UDP-N-acetylmuramate => UDP-N-acetylmuramoyl-L-alanine. ATP + UDP-N-acetylmuramate + L-Alanine <=> ADP + Orthophosphate + UDP-N-acetylmuramoyl-L-alanine (R03193, EC 6.3.2.8). Catalysed by UDP-N-acetylmuramate--alanine ligase: murC (RIN61_06845).
UDP-N-acetylmuramoyl-L-alanine => UDP-N-acetylmuramoyl-L-alanyl-D-glutamate. ATP + UDP-N-acetylmuramoyl-L-alanine + D-Glutamate <=> ADP + Orthophosphate + UDP-N-acetylmuramoyl-L-alanyl-D-glutamate (R02783, EC 6.3.2.9). Catalysed by UDP-N-acetylmuramoylalanine--D-glutamate ligase: murD (RIN61_06860).
UDP-N-acetylmuramoyl-L-alanyl-gamma-D-glutamyl-L-lysine + D-Alanyl-D-alanine => UDPMurNAc(oyl-L-Ala-D-gamma-Glu-L-Lys-D-Ala-D-Ala). ATP + UDP-N-acetylmuramoyl-L-alanyl-gamma-D-glutamyl-L-lysine + D-Alanyl-D-alanine <=> ADP + Orthophosphate + UDPMurNAc(oyl-L-Ala-D-gamma-Glu-L-Lys-D-Ala-D-Ala) (R04573, EC 6.3.2.10). Catalysed by UDP-N-acetylmuramoyl-tripeptide--D-alanyl-D-alanine ligase: murF (RIN61_06870).
UDPMurNAc(oyl-L-Ala-D-gamma-Glu-L-Lys-D-Ala-D-Ala) + di-trans,poly-cis-Undecaprenyl phosphate => MurAc(oyl-L-Ala-D-gamma-Glu-L-Lys-D-Ala-D-Ala)-diphospho-undecaprenol. UDPMurNAc(oyl-L-Ala-D-gamma-Glu-L-Lys-D-Ala-D-Ala) + di-trans,poly-cis-Undecaprenyl phosphate <=> UMP + MurAc(oyl-L-Ala-D-gamma-Glu-L-Lys-D-Ala-D-Ala)-diphospho-undecaprenol (R05629, EC 2.7.8.13). Catalysed by phospho-N-acetylmuramoyl-pentapeptide-transferase: mraY (RIN61_06865).
UDP-N-acetylmuramoyl-L-alanyl-gamma-D-glutamyl-meso-2,6-diaminopimelate + D-Alanyl-D-alanine => UDP-N-acetylmuramoyl-L-alanyl-D-glutamyl-6-carboxy-L-lysyl-D-alanyl-D-alanine. ATP + UDP-N-acetylmuramoyl-L-alanyl-gamma-D-glutamyl-meso-2,6-diaminopimelate + D-Alanyl-D-alanine <=> ADP + Orthophosphate + UDP-N-acetylmuramoyl-L-alanyl-D-glutamyl-6-carboxy-L-lysyl-D-alanyl-D-alanine (R04617, EC 6.3.2.10). Catalysed by UDP-N-acetylmuramoyl-tripeptide--D-alanyl-D-alanine ligase: murF.
UDP-N-acetylmuramoyl-L-alanyl-D-glutamyl-6-carboxy-L-lysyl-D-alanyl-D-alanine + di-trans,poly-cis-Undecaprenyl phosphate => Undecaprenyl-diphospho-N-acetylmuramoyl-L-alanyl-D-glutamyl-meso-2,6-diaminopimeloyl-D-alanyl-D-alanine. UDP-N-acetylmuramoyl-L-alanyl-D-glutamyl-6-carboxy-L-lysyl-D-alanyl-D-alanine + di-trans,poly-cis-Undecaprenyl phosphate <=> UMP + Undecaprenyl-diphospho-N-acetylmuramoyl-L-alanyl-D-glutamyl-meso-2,6-diaminopimeloyl-D-alanyl-D-alanine (R05630, EC 2.7.8.13). Catalysed by phospho-N-acetylmuramoyl-pentapeptide-transferase: mraY.
UDP-N-acetyl-3-(1-carboxyvinyl)-D-glucosamine => UDP-N-acetylmuramate. UDP-N-acetylmuramate + NADP+ <=> UDP-N-acetyl-3-(1-carboxyvinyl)-D-glucosamine + NADPH + H+ (R03192, EC 1.3.1.98). Catalysed by UDP-N-acetylmuramate dehydrogenase: murB.
trans,trans-Farnesyl diphosphate => di-trans,poly-cis-Undecaprenyl diphosphate. trans,trans-Farnesyl diphosphate + 8 Isopentenyl diphosphate <=> di-trans,poly-cis-Undecaprenyl diphosphate + 8 Diphosphate (R06447, EC 2.5.1.31). Catalysed by undecaprenyl diphosphate synthase: uppS (RIN61_17500).
di-trans,poly-cis-Undecaprenyl diphosphate => di-trans,poly-cis-Undecaprenyl phosphate. di-trans,poly-cis-Undecaprenyl diphosphate + H2O <=> di-trans,poly-cis-Undecaprenyl phosphate + Orthophosphate (R05627, EC 3.6.1.27). Catalysed by undecaprenyl-diphosphatase: RIN61_18585, RIN61_24335.

[Other genes on the map]
RIN61_06880: penicillin-binding protein 2 [K03587; EC 3.4.16.4]
ftsW (RIN61_06855): peptidoglycan glycosyltransferase [K03588; EC 2.4.99.28]
mtgA (RIN61_10340): peptidoglycan glycosyltransferase [K03814; EC 2.4.99.28]
mrcB (RIN61_07745): penicillin-binding protein 1B [K05365; EC 2.4.99.28, 3.4.16.4]
pbpC (RIN61_14775): penicillin-binding protein 1C [K05367; EC 2.4.99.28]
mrdA (RIN61_01230): penicillin-binding protein 2 [K05515; EC 3.4.16.4]
mrdA (RIN61_08775): penicillin-binding protein 2 [K05515; EC 3.4.16.4]
rodA (RIN61_08770): peptidoglycan glycosyltransferase [K05837; EC 2.4.99.28]
dacB (RIN61_19645): serine-type D-Ala-D-Ala carboxypeptidase/endopeptidase (penicillin-binding protein 4) [K07259; EC 3.4.16.4, 3.4.21.-]
